Organism: Rattus norvegicus (translated from human by orthology)
Evidence: text mining, prediction, high-throughput screens or automatic expansion of pathway diagrams; not curated as such by hand

Text-mined or predicted regulation:
- Transcription factors without a cited paper, each regulates transcription of [this gene product]: Egr1 [PAZAR, DoRothEA confidence D]

Target: Ucma
Identifier: B9TQX4
Protein name: Unique cartilage matrix-associated protein